# Cell division > meiotic recombination > meiotic crossover > class I interference-sensitive crossover pathway > pachytene checkpoint protein (PCH2/CRC1)

Organism: Marchantia polymorpha
Source: MapMan bin assignment (MapMan store resource 538)

Genes assigned to this bin (1):
- mapoly0084s0055

Identifier: 13.3.5.1.10
Parent bin: Cell division > meiotic recombination > meiotic crossover > class I interference-sensitive crossover pathway
